Anthocyanin biosynthesis (delphinidin 3-O-glucoside)

Organism: Capsella rubella
Source: Plant Reactome R-CRU-1119514; GO: anthocyanin-containing compound metabolic process (GO:0046283)

Inferred computationally, by protein orthology, from the curated rice pathway; names of forms and residue numbers follow that pathway's proteins.

Parent pathway: Secondary metabolism

Steps:

Step 1: leucodelphinidin+O2+alpha-ketoglutarate->delphinidin+H2O+CO2+succinate
Equation: leucodelphinidin + O2 + 2OG => delphinidin + H2O + CO2 + SUCCA
Location: cytosol
Catalysed by: Homologues of anthocyanidin dioxygenase (LOC_Os01g27490), dioxygenase activity
Where:
  leucodelphinidin = flavan-3,3',4,4',5,5',7-heptol
  2OG = 2-oxoglutarate(2-)
  SUCCA = succinate(2-)
  Homologues of anthocyanidin dioxygenase (LOC_Os01g27490) = any of Carubv10026702m, Carubv10026825m, Carubv10026778m, Carubv10026777m, Carubv10026716m, Carubv10026776m, Carubv10023721m, Carubv10027025m, Carubv10026612m, Carubv10026820m, Carubv10001381m, Carubv10027953m

Genes (12): Carubv10001381m, Carubv10023721m, Carubv10026612m, Carubv10026702m, Carubv10026716m, Carubv10026776m, Carubv10026777m, Carubv10026778m, Carubv10026820m, Carubv10026825m, Carubv10027025m, Carubv10027953m